Phosphatidylethanolamine biosynthesis in Termitidicoccus mucosus

Class: Phospholipid metabolism. Proteins placed by automatic annotation (unreviewed entries).

Other members. Genes: AW736_00590 (A0A178IMD4)
